A KEGG organism pathway
Organism: Burkholderia semiarida (Prokaryotes > Bacteria > Betaproteobacteria > Burkholderia)
Genes are placed on KEGG's reference pathway by orthology. The organism may not use every step.
Only part of this genome's gene assignments is listed here.

## Reactions
- O-1-Alk-1-enyl-2-acyl-sn-glycero-3-phosphoethanolamine => 1-Alkenyl-2-acylglycerol. O-1-Alk-1-enyl-2-acyl-sn-glycero-3-phosphoethanolamine + H2O <=> 1-Alkenyl-2-acylglycerol + Ethanolamine phosphate (R07381, EC 3.1.4.3). Catalysed by phospholipase C: R0290_20070, R0290_26590.

This pathway is Ether lipid metabolism - Burkholderia semiarida.
KEGG pathway bser00565
Class: Metabolism > Lipid metabolism
